AGORA2 Lactobacillus animalis ERR2221125: Vitamin B2 metabolism
Organism: Lactobacillus animalis ERR2221125
4 reactions and 4 genes.
Reactions are grouped by the subsystem they have in other AGORA2 strains.

- 4 Fe2+ + 4 proton + O2 -> 4 Fe3+ + 2 Water in the cytoplasm. Ferroxidase (EC 1.16.3.1), encoded by ERR2221125.contigs.RAST.CDS.5.
- ATP + GTP -> AMP + Guanosine 3-diphosphate 5-triphosphate + proton in the cytoplasm. GTP diphosphokinase (EC 2.7.6.5), encoded by ERR2221125.contigs.RAST.CDS.1404 or ERR2221125.contigs.RAST.CDS.1825.
- ATP + Riboflavin -> ADP + FMN + proton in the cytoplasm. Riboflavin Kinase (EC 2.7.1.26), encoded by ERR2221125.contigs.RAST.CDS.1452 and ERR2221125.contigs.RAST.CDS.1452.
- ATP + FMN + proton -> Flavin adenine dinucleotide oxidized + Diphosphate in the cytoplasm. FMN Adenylyltransferase (EC 2.7.7.2), encoded by ERR2221125.contigs.RAST.CDS.1452 and ERR2221125.contigs.RAST.CDS.1452.

Genes: ERR2221125.contigs.RAST.CDS.5, ERR2221125.contigs.RAST.CDS.1452, ERR2221125.contigs.RAST.CDS.1404, ERR2221125.contigs.RAST.CDS.1825